One subsystem of 157792.3 (emmamglass/ProbioticsAndWomensHealth), a genome-scale metabolic model of Halopseudomonas xiamenensis: 19 reactions and 31 genes.
The model file names no subsystems; reactions are grouped by the subsystem or pathway that their identifiers have in BiGG, VMH, KEGG or MetaCyc, so a group may be only a fragment of its pathway.
The model names genes by KEGG entries, such as psj:PSJM300_06760. These are probably homologs, not this organism's own genes.

- 3-Oxododecanoyl-CoA + CoA ⇌ Acetyl-CoA + Decanoyl-CoA in the cytosol. 3-ketoacyl-CoA thiolase (EC 2.3.1.16), encoded by psj:PSJM300_06760 or mad:HP15_49 or mhc:MARHY0270.
- Acetyl-CoA + Butyryl-CoA ⇌ 3-Oxohexanoyl-CoA + CoA in the cytosol. Acetyl-Coa C-Acyltransferase, Putative / 3-Ketoacyl-Coa Thiolase, Putative (EC 2.3.1.16, 2.3.1.9), encoded by psj:PSJM300_06760 or mad:HP15_49 or thu:AC731_008475 or pkc:PKB_4656 or azd:CDA09_16985 or pcq:PcP3B5_30390 or pstt:CH92_10730 or boi:BLM15_17815 or reh:H16_A2148 or pset:THL1_4177 or thu:AC731_008310 or pfz:AV641_11670 or mlq:ASQ50_08495 or eba:c2A172 or mhc:MARHY0270 or ppw:PputW619_0803 or colw:A3Q33_18695.
- NADH + H+ + 3-Oxohexanoyl-CoA ⇌ NAD + (S)-Hydroxyhexanoyl-CoA in the cytosol. 3-Hydroxyacyl-Coa Dehydrogenase (C6:0) (EC 1.1.1.211, 1.1.1.35), encoded by cbw:RR42_s3042 or pman:OU5_3201 or pbm:CL52_00835 or pbm:CL52_12030.
- (S)-Hydroxyhexanoyl-CoA ⇌ H2O + (2E)-Hexenoyl-CoA in the cytosol. Enoyl-Coa Hydratase (C6:0) (EC 4.2.1.-, 4.2.1.17, 4.2.1.74), encoded by azd:CDA09_09645 or dex:HWD60_13890 or thu:AC731_008500 or nov:TQ38_024300 or pkc:PKB_2005 or pdr:H681_10490 or pbm:CL52_12030 or psil:PMA3_11605 or psc:A458_11210 or azt:TSH58p_04115 or hch:HCH_01573.
- 3-Oxopalmitoyl-CoA + CoA ⇌ Acetyl-CoA + Myristoyl-CoA in the cytosol. 3-ketoacyl-CoA thiolase (EC 2.3.1.155, 2.3.1.16), encoded by psj:PSJM300_06760 or mad:HP15_49 or mhc:MARHY0270.
- Acetyl-CoA + Hexanoyl-CoA ⇌ 3-Oxooctanoyl-CoA + CoA in the cytosol. Acetyl-Coa C-Acyltransferase, Putative / 3-Ketoacyl-Coa Thiolase, Putative (EC 2.3.1.16), encoded by psj:PSJM300_06760 or mad:HP15_49 or mhc:MARHY0270.
- NADH + H+ + 3-Oxooctanoyl-CoA ⇌ NAD + (S)-Hydroxyoctanoyl-CoA in the cytosol. 3-Hydroxyacyl-Coa Dehydrogenase (C8:0) (EC 1.1.1.211, 1.1.1.35), encoded by cbw:RR42_s3042 or pman:OU5_3201 or pbm:CL52_00835 or pbm:CL52_12030.
- (S)-Hydroxyoctanoyl-CoA ⇌ H2O + (2E)-Octenoyl-CoA in the cytosol. Enoyl-Coa Hydratase (C8:0) (EC 4.2.1.17, 4.2.1.74), encoded by azd:CDA09_09645 or dex:HWD60_13890 or thu:AC731_008500 or nov:TQ38_024300 or pkc:PKB_2005 or pdr:H681_10490 or pbm:CL52_12030 or psil:PMA3_11605 or psc:A458_11210 or azt:TSH58p_04115 or hch:HCH_01573.
- 3-Oxotetradecanoyl-CoA + CoA ⇌ Acetyl-CoA + Lauroyl-CoA in the cytosol. 3-ketoacyl-CoA thiolase (EC 2.3.1.16), encoded by psj:PSJM300_06760 or mad:HP15_49 or mhc:MARHY0270.
- 3-Oxodecanoyl-CoA + CoA ⇌ Acetyl-CoA + Octanoyl-CoA in the cytosol. 3-ketoacyl-CoA thiolase (EC 2.3.1.16), encoded by psj:PSJM300_06760 or mad:HP15_49 or mhc:MARHY0270.
- (S)-3-Hydroxyacyl-CoA ⇌ trans-2-Enoyl-CoA + H2O in the cytosol. (3S)-3-Hydroxyacyl-CoA hydro-lyase (EC 4.2.1.-, 4.2.1.134, 4.2.1.17), encoded by dex:HWD60_13890.
- NADH + H+ + 3-Oxopalmitoyl-CoA ⇌ NAD + (S)-3-Hydroxyhexadecanoyl-CoA in the cytosol. 3-Hydroxyacyl-Coa Dehydrogenase (C16:0) (EC 1.1.1.211, 1.1.1.35), encoded by cbw:RR42_s3042 or pman:OU5_3201 or pbm:CL52_00835 or pbm:CL52_12030.
- (S)-3-Hydroxyhexadecanoyl-CoA ⇌ H2O + (2E)-Hexadecenoyl-CoA in the cytosol. Enoyl-Coa Hydratase (C16:0) (EC 4.2.1.17, 4.2.1.74), encoded by azd:CDA09_09645 or dex:HWD60_13890 or thu:AC731_008500 or nov:TQ38_024300 or pkc:PKB_2005 or pdr:H681_10490 or pbm:CL52_12030 or psil:PMA3_11605 or psc:A458_11210 or azt:TSH58p_04115 or hch:HCH_01573.
- NADH + H+ + 3-Oxodecanoyl-CoA ⇌ NAD + (S)-Hydroxydecanoyl-CoA in the cytosol. 3-Hydroxyacyl-Coa Dehydrogenase (C10:0) (EC 1.1.1.211, 1.1.1.35), encoded by cbw:RR42_s3042 or pman:OU5_3201 or pbm:CL52_00835.
- (S)-Hydroxydecanoyl-CoA ⇌ H2O + (2E)-Decenoyl-CoA in the cytosol. Enoyl-Coa Hydratase (C10:0) (EC 4.2.1.17, 4.2.1.74), encoded by azd:CDA09_09645 or dex:HWD60_13890 or thu:AC731_008500 or nov:TQ38_024300 or pkc:PKB_2005 or pdr:H681_10490 or pbm:CL52_12030 or psil:PMA3_11605 or psc:A458_11210 or azt:TSH58p_04115 or hch:HCH_01573.
- NADH + H+ + 3-Oxododecanoyl-CoA ⇌ NAD + (S)-3-Hydroxydodecanoyl-CoA in the cytosol. 3-Hydroxyacyl-Coa Dehydrogenase (C12:0) (EC 1.1.1.211, 1.1.1.35), encoded by cbw:RR42_s3042 or pman:OU5_3201 or pbm:CL52_00835 or pbm:CL52_12030.
- (S)-3-Hydroxydodecanoyl-CoA ⇌ H2O + (2E)-Dodecenoyl-CoA in the cytosol. Enoyl-Coa Hydratase (C12:0) (EC 4.2.1.17, 4.2.1.74), encoded by azd:CDA09_09645 or dex:HWD60_13890 or thu:AC731_008500 or nov:TQ38_024300 or pkc:PKB_2005 or pdr:H681_10490 or pbm:CL52_12030 or psil:PMA3_11605 or psc:A458_11210 or azt:TSH58p_04115 or hch:HCH_01573.
- NADH + H+ + 3-Oxotetradecanoyl-CoA ⇌ NAD + (S)-3-Hydroxytetradecanoyl-CoA in the cytosol. 3-Hydroxyacyl-Coa Dehydrogenase (C14:0) (EC 1.1.1.211, 1.1.1.35), encoded by cbw:RR42_s3042 or pman:OU5_3201 or pbm:CL52_00835 or pbm:CL52_12030.
- (S)-3-Hydroxytetradecanoyl-CoA ⇌ H2O + (2E)-Tetradecenoyl-CoA in the cytosol. Enoyl-Coa Hydratase (C14:0) (EC 4.2.1.17, 4.2.1.74), encoded by azd:CDA09_09645 or dex:HWD60_13890 or thu:AC731_008500 or nov:TQ38_024300 or pkc:PKB_2005 or pdr:H681_10490 or pbm:CL52_12030 or psil:PMA3_11605 or psc:A458_11210 or azt:TSH58p_04115 or hch:HCH_01573.

Genes: azd:CDA09_09645, dex:HWD60_13890, thu:AC731_008500, nov:TQ38_024300, pkc:PKB_2005, pdr:H681_10490, pbm:CL52_12030, psil:PMA3_11605, psc:A458_11210, azt:TSH58p_04115, hch:HCH_01573, psj:PSJM300_06760, mad:HP15_49, mhc:MARHY0270, thu:AC731_008475, pkc:PKB_4656, azd:CDA09_16985, pcq:PcP3B5_30390, pstt:CH92_10730, boi:BLM15_17815, reh:H16_A2148, pset:THL1_4177, thu:AC731_008310, pfz:AV641_11670, mlq:ASQ50_08495, eba:c2A172, ppw:PputW619_0803, colw:A3Q33_18695, cbw:RR42_s3042, pman:OU5_3201, pbm:CL52_00835

Subsystem: Fatty acid elongation